Carbohydrate-active enzymes of one genome, by CAZy family (locus or protein name [GenBank protein]).
Glycoside Hydrolases (GH) in 19 proteins; GlycosylTransferases (GT) in 35 proteins; Carbohydrate Esterases (CE) in 4 proteins; Carbohydrate-Binding Modules (CBM) in 2 proteins

GH3
  F8A10_06830 (NagZ) [QFQ87165.1]
GH23
  F8A10_02105 [QFQ86323.1]
  F8A10_15010 [QFQ88760.1]
  F8A10_03845 [QFQ87992.1]
  F8A10_15405 [QFQ88819.1]
  F8A10_09325 [QFQ88070.1]
  F8A10_16715 [QFQ89051.1]
  F8A10_15835 [QFQ88895.1]
  F8A10_08805 [QFQ87518.1]
  F8A10_12925 [QFQ88397.1]
GH25
  F8A10_02875 [QFQ87981.1]
GH103
  F8A10_01485 [QFQ86205.1]
  F8A10_19205 [QFQ89577.1]
GH108
  F8A10_04630 [QFQ86777.1]
GH130
  F8A10_20220 (fragment) [QFQ89760.1]
GH186
  F8A10_11450 [QFQ88130.1]
  F8A10_19755 [QFQ89669.1]
GHnc
  F8A10_02335 [QFQ86369.1]
  F8A10_10605 [QFQ87845.1]
GT2
  F8A10_01550 [QFQ86218.1]
  F8A10_02970 [QFQ86489.1]
  F8A10_00665 [QFQ86056.1]
  F8A10_00720 [QFQ86067.1]
  F8A10_08525 [QFQ87467.1]
  F8A10_11445 (MdoH) [QFQ88129.1]
  F8A10_14375 [QFQ89454.1]
  F8A10_08665 [QFQ87492.1]
  F8A10_10020 [QFQ87743.1]
  F8A10_10370 [QFQ87808.1]
  F8A10_10025 [QFQ87744.1]
  F8A10_08630 [QFQ87487.1]
GT4
  F8A10_02845 [QFQ86467.1]
  F8A10_08650 [QFQ87489.1]
  F8A10_10385 [QFQ87811.1]
  F8A10_11730 [QFQ88182.1]
  F8A10_06475 [QFQ87100.1]
  F8A10_11090 [QFQ87936.1]
GT8
  F8A10_00035 [QFQ85943.1]
GT14
  F8A10_10395 [QFQ88081.1]
  F8A10_06745 [QFQ87150.1]
GT19
  F8A10_07865 (LpxB) [QFQ87347.1]
GT26
  F8A10_08680 [QFQ87495.1]
GT28
  F8A10_14185 (MurG) [QFQ88627.1]
GT30
  F8A10_08410 [QFQ87445.1]
  F8A10_09735 [QFQ87690.1]
GT51
  F8A10_03255 [QFQ86541.1]
  F8A10_00850 (MtgA) [QFQ86091.1]
  F8A10_09565 (PbpC) [QFQ87659.1]
  F8A10_06545 [QFQ87113.1]
GT107+GT107
  F8A10_11335 [QFQ88109.1]
GT119
  F8A10_05455 (RodA) [QFQ86920.1]
  F8A10_14190 [QFQ88628.1]
GTnc
  F8A10_02135 [QFQ86329.1]
  F8A10_10390 [QFQ87812.1]
CE2
  F8A10_05735 [QFQ86970.1]
CE4
  F8A10_12310 (PuuE) [QFQ88291.1]
CE9
  F8A10_01665 (NagA) [QFQ86240.1]
CE11
  F8A10_14140 [QFQ88619.1]
CBM50
  F8A10_03395 (LysM) [QFQ86568.1]
CBM50+CBM50
  F8A10_10885 [QFQ87898.1]

This is Paracoccus kondratievae BJQ0001.